phenylpropanoid biosynthesis, initial reactions

Organism: Brassica oleracea var. capitata
Source: Boleracea_capitataCyc enzyme list, placed on PMN pathways by enzyme name (computationally predicted pathway/genome database)

Identifier: PWY1F-467
Pathway class: Cinnamate Biosynthesis
Part of: superpathway of scopolin and esculin biosynthesis
Linked pathways: 4-coumarate -> free phenylpropanoid acid biosynthesis -> phenylpropanoid biosynthesis -> flavonoid biosynthesis
Evidence in the reference record: experimental
References: PMID 15276452, 9449848, 9235908

Summary (from the reference record of this pathway):
The enzyme catalyzing the reaction from phenylalanin to trans-cinnamate, i.e. phenylalanine ammonia-lyase (PAL) has been characterized in Arabidopsis thaliana [PMID 15276452]. The next step is catalyzed by a cytochrome P450 dependent monooxygenase, i.e. cinnamate-4-hydroxylase that has been found together with its corresponding reductase in Arabidopsis. Its molecular function has been confirmed as recombinant proteins in yeast [PMID 9449848] [PMID 9235908]. Coumarate is a branching compound that gives rise to a variety of secondary compounds such as flavonoids, stilbenes and lignin.

Reaction steps:
1. L-phenylalanine => trans-cinnamate + ammonium (EC 4.3.1.25, 4.3.1.24; PHENYLALANINE-AMMONIA-LYASE-RXN)
   enzyme: phenylalanine ammonia-lyase, encoded by Bol025102, Bol025522, Bol037689, Bol006745, Bol005084, Bol005493, Bol005411
2. H+ + trans-cinnamate + dioxygen + NADPH => H2O + NADP+ + 4-coumarate (EC 1.14.13.11; TRANS-CINNAMATE-4-MONOOXYGENASE-RXN)
   enzyme: cinnamate 4-hydroxylase, encoded by Bol033347, Bol033349, Bol006704, Bol004608, Bol004610

Genes (12): Bol025102, Bol025522, Bol037689, Bol006745, Bol005084, Bol005493, Bol005411, Bol033347, Bol033349, Bol006704, Bol004608, Bol004610
